EMBL GEMs Meiothermus chliarophilus DSM 9957: NAD Metabolism
Organism: Meiothermus chliarophilus DSM 9957
3 reactions and 2 genes.
The model file names no subsystems; reactions are grouped by the subsystem or pathway that their identifiers have in BiGG, VMH, KEGG or MetaCyc, so a group may be only a fragment of its pathway.

- Phosphate + N Ribosylnicotinamide C11H15N2O5 ⇌ H+ + Nicotinamide + Alpha-D-Ribose 1-phosphate in the cytosol. Purine nucleoside phosphorylase (EC 2.4.2.1), encoded by WP_027892986.1 or WP_027894169.1.
- H+ + Nicotinate + Alpha-D-Ribose 1-phosphate → Phosphate + Nicotinate D-ribonucleoside in the cytosol. Nucleotide phosphatase (EC 2.4.2.1), encoded by WP_027894169.1.
- ATP + Nicotinate D-ribonucleoside → ADP + H+ + Nicotinate D-ribonucleotide in the cytosol. Nicotinate D-ribonucleotide synthase (ATP) (EC 2.7.1.173), no gene assigned.